Isopentenyl diphosphate biosynthesis via DXP pathway in Kocuria sediminis

Class: Isoprenoid biosynthesis. Proteins placed by automatic annotation (unreviewed entries).

Sub-pathway: isopentenyl diphosphate from 1-deoxy-D-xylulose 5-phosphate
Step 1 of 6: 1-deoxy-D-xylulose-5-phosphate reductoisomerase (EC 1.1.1.267). Genes: dxr (GMA12_10825, A0A6N8GQS3)
  2-C-methyl-D-erythritol 4-phosphate + NADP(+) = 1-deoxy-D-xylulose 5-phosphate + NADPH + H(+) [RHEA:13717]
Step 2 of 6: 2-C-methyl-D-erythritol 4-phosphate cytidylyltransferase (EC 2.7.7.60). Genes: ispD (GMA12_13105, A0A6N8GTB3)
  2-C-methyl-D-erythritol 4-phosphate + CTP + H(+) = 4-CDP-2-C-methyl-D-erythritol + diphosphate [RHEA:13429]
Step 3 of 6: 4-(cytidine 5'-diphospho)-2-C-methyl-D-erythritol kinase (EC 2.7.1.148). Genes: ispE (GMA12_04650, A0A6N8GH11)
  4-CDP-2-C-methyl-D-erythritol + ATP = 4-CDP-2-C-methyl-D-erythritol 2-phosphate + ADP + H(+) [RHEA:18437]
Step 4 of 6: 2-C-methyl-D-erythritol 2,4-cyclodiphosphate synthase (EC 4.6.1.12). Genes: ispF (GMA12_13110, A0A6N8GT17)
  4-CDP-2-C-methyl-D-erythritol 2-phosphate = 2-C-methyl-D-erythritol 2,4-cyclic diphosphate + CMP [RHEA:23864]
Step 5 of 6: (E)-4-hydroxy-3-methylbut-2-enyl-diphosphate synthase (flavodoxin) (EC 1.17.7.3). Genes: ispG (GMA12_10800, A0A6N8GL48)
  (2E)-4-hydroxy-3-methylbut-2-enyl diphosphate + oxidized [flavodoxin] + H2O + 2 H(+) = 2-C-methyl-D-erythritol 2,4-cyclic diphosphate + reduced [flavodoxin] [RHEA:43604]
Step 6 of 6: 4-hydroxy-3-methylbut-2-enyl diphosphate reductase (EC 1.17.7.4). Genes: ispH (GMA12_00255, A0A6N8GEN7)
  isopentenyl diphosphate + 2 oxidized [2Fe-2S]-[ferredoxin] + H2O = (2E)-4-hydroxy-3-methylbut-2-enyl diphosphate + 2 reduced [2Fe-2S]-[ferredoxin] + 2 H(+) [RHEA:24488]
  dimethylallyl diphosphate + 2 oxidized [2Fe-2S]-[ferredoxin] + H2O = (2E)-4-hydroxy-3-methylbut-2-enyl diphosphate + 2 reduced [2Fe-2S]-[ferredoxin] + 2 H(+) [RHEA:24825]
